# One carbon pool by folate - Gemmobacter fulvus
KEGG pathway gfu00670
Organism: Gemmobacter fulvus (Prokaryotes > Bacteria > Alphaproteobacteria > Gemmobacter)
Projected from a reference pathway through KEGG orthologs, so not all of it need apply to this organism.
Class: Metabolism > Metabolism of cofactors and vitamins

C1-unit interconversion, prokaryotes (module M00140, complete in this genome)
Step 1: Tetrahydrofolate <=> 5,10-Methylenetetrahydrofolate. 5,10-Methylenetetrahydrofolate + Glycine + H2O <=> Tetrahydrofolate + L-Serine (R00945, EC 2.1.2.1). Catalysed by glycine hydroxymethyltransferase: KM031_06095, KM031_13760.
Step 2: 5,10-Methylenetetrahydrofolate <=> 5,10-Methenyltetrahydrofolate. 5,10-Methylenetetrahydrofolate + NADP+ <=> 5,10-Methenyltetrahydrofolate + NADPH (R01220, EC 1.5.1.5). Catalysed by methylenetetrahydrofolate dehydrogenase (NADP+) / methenyltetrahydrofolate cyclohydrolase: folD (KM031_05760), KM031_05765.
Step 3: 5,10-Methenyltetrahydrofolate <=> 10-Formyltetrahydrofolate. 5,10-Methenyltetrahydrofolate + H2O <=> 10-Formyltetrahydrofolate + H+ (R01655, EC 3.5.4.9). Catalysed by methylenetetrahydrofolate dehydrogenase (NADP+) / methenyltetrahydrofolate cyclohydrolase: folD, KM031_05765.
Step 4: 10-Formyltetrahydrofolate <=> Tetrahydrofolate. Tetrahydrofolate + Formate + ATP <=> ADP + Orthophosphate + 10-Formyltetrahydrofolate (R00943, EC 6.3.4.3). Catalysed by formate--tetrahydrofolate ligase: KM031_05775.

Betaine biosynthesis, choline => betaine (module M00555, complete in this genome)
Step 1: Choline => Betaine aldehyde. Choline + Acceptor <=> Betaine aldehyde + Reduced acceptor (R01025, EC 1.1.99.1). Catalysed by choline dehydrogenase: betA (KM031_14950), betA (KM031_17845).
Step 2: Betaine aldehyde => Betaine. Betaine aldehyde + NAD+ + H2O <=> Betaine + NADH + 2 H+ (R02565, EC 1.2.1.8). Catalysed by betaine-aldehyde dehydrogenase: betB (KM031_14945). Alternatively: Betaine aldehyde + NADP+ + H2O <=> Betaine + NADPH + 2 H+ (R02566, EC 1.2.1.8). Catalysed by betaine-aldehyde dehydrogenase: betB.

Methionine degradation (module M00035, partly present)
Step 1: L-Methionine => S-Adenosyl-L-methionine. Orthophosphate + Diphosphate + S-Adenosyl-L-methionine <=> ATP + L-Methionine + H2O (R00177, EC 2.5.1.6). Catalysed by S-adenosylmethionine synthetase: metK (KM031_04445).
Step 2: S-Adenosyl-L-methionine => S-Adenosyl-L-homocysteine. S-Adenosyl-L-methionine + DNA cytosine <=> S-Adenosyl-L-homocysteine + 5-Methylcytosine in DNA (R04858, EC 2.1.1.37). Catalysed by DNA (cytosine-5)-methyltransferase 1: KM031_07535, dcm (KM031_07670), KM031_10130.
Step 3: S-Adenosyl-L-homocysteine => L-Homocysteine. S-Adenosyl-L-homocysteine + H2O <=> Adenosine + L-Homocysteine (R00192, EC 3.13.2.1). Catalysed by adenosylhomocysteinase: ahcY (KM031_09400).
Step 4: L-Serine + L-Homocysteine => L-Cystathionine. Reaction R01290. No gene is listed for this step.

Further reactions
  N,N-Dimethylglycine => Sarcosine. N,N-Dimethylglycine + Tetrahydrofolate + Electron-transferring flavoprotein <=> Sarcosine + 5,10-Methylenetetrahydrofolate + Reduced electron-transferring flavoprotein (R01565, EC 1.5.8.4). Catalysed by dimethylglycine dehydrogenase: KM031_00015, KM031_00510, KM031_13160.
  5-Methyltetrahydrofolate <=> Tetrahydrofolate. 5-Methyltetrahydrofolate + L-Homocysteine <=> Tetrahydrofolate + L-Methionine (R00946, EC 2.1.1.13). Catalysed by 5-methyltetrahydrofolate--homocysteine methyltransferase: KM031_01085, bmt (KM031_03615), metH (KM031_09535).
  Tetrahydrofolate <=> 5,10-Methylenetetrahydrofolate. [Protein]-S8-aminomethyldihydrolipoyllysine + Tetrahydrofolate <=> Dihydrolipoylprotein + 5,10-Methylenetetrahydrofolate + Ammonia (R04125, EC 2.1.2.10). Catalysed by glycine cleavage system T protein (aminomethyltransferase): gcvT (KM031_05965), KM031_19460.
  5,10-Methylenetetrahydrofolate <=> Tetrahydrofolate. 5,10-Methylenetetrahydrofolate + dUMP + NADPH + H+ <=> Tetrahydrofolate + dTMP + NADP+ (R06613, EC 2.1.1.148). Catalysed by thymidylate synthase (FAD): thyX (KM031_04205).
  5,10-Methylenetetrahydrofolate => 5-Methyltetrahydrofolate. 5-Methyltetrahydrofolate + NAD+ <=> 5,10-Methylenetetrahydrofolate + NADH + H+ (R07168, EC 1.5.1.54). Catalysed by methylenetetrahydrofolate reductase (NADH): KM031_01080, metF (KM031_14790).
  5,10-Methenyltetrahydrofolate => Folinic acid. Folinic acid <=> 5,10-Methenyltetrahydrofolate + H2O (R02300, EC 2.1.2.10). Catalysed by glycine cleavage system T protein (aminomethyltransferase): gcvT, KM031_19460.
  Folinic acid => 5,10-Methenyltetrahydrofolate. ATP + Folinic acid + H+ <=> ADP + Orthophosphate + 5,10-Methenyltetrahydrofolate (R02301, EC 6.3.3.2). Catalysed by 5-formyltetrahydrofolate cyclo-ligase: KM031_03175.
  5,10-Methenyltetrahydrofolate => Tetrahydrofolate. 5'-Phosphoribosylglycinamide + 5,10-Methenyltetrahydrofolate + H2O <=> 5'-Phosphoribosyl-N-formylglycinamide + Tetrahydrofolate (R04326, EC 2.1.2.2). Catalysed by phosphoribosylglycinamide formyltransferase 1: KM031_04565.
  10-Formyltetrahydrofolate => Tetrahydrofolate. 10-Formyltetrahydrofolate + H2O <=> Formate + Tetrahydrofolate (R00944, EC 3.5.1.10). Catalysed by formyltetrahydrofolate deformylase: purU (KM031_19455).
  10-Formyltetrahydrofolate <=> Tetrahydrofolate. 10-Formyltetrahydrofolate + 5'-Phosphoribosylglycinamide <=> Tetrahydrofolate + 5'-Phosphoribosyl-N-formylglycinamide (R04325, EC 2.1.2.2). Catalysed by phosphoribosylglycinamide formyltransferase 1: KM031_04565.
  10-Formyltetrahydrofolate <=> Tetrahydrofolate. 10-Formyltetrahydrofolate + 1-(5'-Phosphoribosyl)-5-amino-4-imidazolecarboxamide <=> Tetrahydrofolate + 1-(5'-Phosphoribosyl)-5-formamido-4-imidazolecarboxamide (R04560, EC 2.1.2.3). Catalysed by phosphoribosylaminoimidazolecarboxamide formyltransferase / IMP cyclohydrolase: purH (KM031_08140).

Other genes on the map
  gcvP (KM031_05955): aminomethyl-transferring glycine dehydrogenase [K00281; EC 1.4.4.2]
  gcvPA (KM031_20705): aminomethyl-transferring glycine dehydrogenase subunit GcvPA [K00282; EC 1.4.4.2]
  gcvPB (KM031_20710): aminomethyl-transferring glycine dehydrogenase subunit GcvPB [K00283; EC 1.4.4.2]
  lpdA (KM031_01575): dihydrolipoyl dehydrogenase [K00382; EC 1.8.1.4]
  lpdA (KM031_13355): dihydrolipoyl dehydrogenase [K00382; EC 1.8.1.4]
  gcvH (KM031_05960): glycine cleavage system protein GcvH [K02437]

Modules complete in this genome
  C1-unit interconversion, prokaryotes (M00140)
  Betaine biosynthesis, choline => betaine (M00555)
  Glycine cleavage system (M00621)
